Pathway: Fatty acid degradation - Deinococcus grandis
KEGG pathway dga00071
Organism: Deinococcus grandis (Prokaryotes > Bacteria > Deinococcota > Deinococcus)
Derived from the reference map by orthology, which does not show that the pathway is active here.
Class: Metabolism > Lipid metabolism

beta-Oxidation (module M00087, partly present)
(1) Palmitoyl-CoA => trans-Hexadec-2-enoyl-CoA. Palmitoyl-CoA + FAD <=> trans-Hexadec-2-enoyl-CoA + FADH2 (R01279, EC 1.3.8.7). Catalysed by acyl-CoA dehydrogenase: DEGR_12440, DEGR_35310.
(2) trans-Hexadec-2-enoyl-CoA <=> (S)-3-Hydroxyhexadecanoyl-CoA. Reaction R04738. No gene is listed for this step.
(3) (S)-3-Hydroxyhexadecanoyl-CoA <=> 3-Oxopalmitoyl-CoA. (S)-3-Hydroxyhexadecanoyl-CoA + NAD+ <=> 3-Oxopalmitoyl-CoA + NADH + H+ (R04737, EC 1.1.1.35). Catalysed by 3-hydroxyacyl-CoA dehydrogenase: DEGR_12070, DEGR_22960.
(4) 3-Oxopalmitoyl-CoA <=> Tetradecanoyl-CoA + Acetyl-CoA. Tetradecanoyl-CoA + Acetyl-CoA <=> CoA + 3-Oxopalmitoyl-CoA (R03991, EC 2.3.1.16). Catalysed by acetyl-CoA acyltransferase: DEGR_12110, DEGR_22930.
(5) Tetradecanoyl-CoA => trans-Tetradec-2-enoyl-CoA. Tetradecanoyl-CoA + FAD <=> trans-Tetradec-2-enoyl-CoA + FADH2 (R03990, EC 1.3.8.7). Catalysed by acyl-CoA dehydrogenase: DEGR_12440, DEGR_35310.
(6) trans-Tetradec-2-enoyl-CoA <=> (S)-3-Hydroxytetradecanoyl-CoA. Reaction R04740. No gene is listed for this step.
(7) (S)-3-Hydroxytetradecanoyl-CoA <=> 3-Oxotetradecanoyl-CoA. (S)-3-Hydroxytetradecanoyl-CoA + NAD+ <=> 3-Oxotetradecanoyl-CoA + NADH (R04739, EC 1.1.1.35). Catalysed by 3-hydroxyacyl-CoA dehydrogenase: DEGR_12070, DEGR_22960.
(8) 3-Oxotetradecanoyl-CoA <=> Lauroyl-CoA + Acetyl-CoA. Lauroyl-CoA + Acetyl-CoA <=> CoA + 3-Oxotetradecanoyl-CoA (R03858, EC 2.3.1.16). Catalysed by acetyl-CoA acyltransferase: DEGR_12110, DEGR_22930.
(9) Lauroyl-CoA => 2-trans-Dodecenoyl-CoA. Lauroyl-CoA + FAD <=> 2-trans-Dodecenoyl-CoA + FADH2 (R03857, EC 1.3.8.7). Catalysed by acyl-CoA dehydrogenase: DEGR_12440, DEGR_35310.
(10) 2-trans-Dodecenoyl-CoA <=> (S)-3-Hydroxydodecanoyl-CoA. Reaction R04170. No gene is listed for this step.
(11) (S)-3-Hydroxydodecanoyl-CoA <=> 3-Oxododecanoyl-CoA. (S)-3-Hydroxydodecanoyl-CoA + NAD+ <=> 3-Oxododecanoyl-CoA + NADH + H+ (R04741, EC 1.1.1.35). Catalysed by 3-hydroxyacyl-CoA dehydrogenase: DEGR_12070, DEGR_22960.
(12) 3-Oxododecanoyl-CoA <=> Decanoyl-CoA + Acetyl-CoA. Decanoyl-CoA + Acetyl-CoA <=> CoA + 3-Oxododecanoyl-CoA (R04742, EC 2.3.1.16). Catalysed by acetyl-CoA acyltransferase: DEGR_12110, DEGR_22930.
(13) Decanoyl-CoA => trans-Dec-2-enoyl-CoA. Decanoyl-CoA + FAD <=> trans-Dec-2-enoyl-CoA + FADH2 (R04754, EC 1.3.8.7). Catalysed by acyl-CoA dehydrogenase: DEGR_12440, DEGR_35310.
(14) trans-Dec-2-enoyl-CoA <=> (S)-Hydroxydecanoyl-CoA. Reaction R04744. No gene is listed for this step.
(15) (S)-Hydroxydecanoyl-CoA <=> 3-Oxodecanoyl-CoA. (S)-Hydroxydecanoyl-CoA + NAD+ <=> 3-Oxodecanoyl-CoA + NADH + H+ (R04743, EC 1.1.1.35). Catalysed by 3-hydroxyacyl-CoA dehydrogenase: DEGR_12070, DEGR_22960.
(16) 3-Oxodecanoyl-CoA <=> Octanoyl-CoA + Acetyl-CoA. Octanoyl-CoA + Acetyl-CoA <=> CoA + 3-Oxodecanoyl-CoA (R03778, EC 2.3.1.16). Catalysed by acetyl-CoA acyltransferase: DEGR_12110, DEGR_22930.
(17) Octanoyl-CoA => trans-Oct-2-enoyl-CoA. Octanoyl-CoA + FAD <=> trans-Oct-2-enoyl-CoA + FADH2 (R03777, EC 1.3.8.7). Catalysed by acyl-CoA dehydrogenase: DEGR_12440, DEGR_35310.
(18) trans-Oct-2-enoyl-CoA <=> (S)-3-Hydroxyoctanoyl-CoA. Reaction R04746. No gene is listed for this step.
(19) (S)-3-Hydroxyoctanoyl-CoA <=> 3-Oxooctanoyl-CoA. (S)-3-Hydroxyoctanoyl-CoA + NAD+ <=> 3-Oxooctanoyl-CoA + NADH + H+ (R04745, EC 1.1.1.35). Catalysed by 3-hydroxyacyl-CoA dehydrogenase: DEGR_12070, DEGR_22960.
(20) 3-Oxooctanoyl-CoA <=> Hexanoyl-CoA + Acetyl-CoA. Hexanoyl-CoA + Acetyl-CoA <=> CoA + 3-Oxooctanoyl-CoA (R04747, EC 2.3.1.16). Catalysed by acetyl-CoA acyltransferase: DEGR_12110, DEGR_22930.
(21) Hexanoyl-CoA => trans-Hex-2-enoyl-CoA. Hexanoyl-CoA + FAD <=> trans-Hex-2-enoyl-CoA + FADH2 (R04751, EC 1.3.8.7). Catalysed by acyl-CoA dehydrogenase: DEGR_12440, DEGR_35310.
(22) trans-Hex-2-enoyl-CoA <=> (S)-Hydroxyhexanoyl-CoA. Reaction R04749. No gene is listed for this step.
(23) (S)-Hydroxyhexanoyl-CoA <=> 3-Oxohexanoyl-CoA. (S)-Hydroxyhexanoyl-CoA + NAD+ <=> 3-Oxohexanoyl-CoA + NADH + H+ (R04748, EC 1.1.1.35). Catalysed by 3-hydroxyacyl-CoA dehydrogenase: DEGR_12070, DEGR_22960.
(24) 3-Oxohexanoyl-CoA <=> Butanoyl-CoA + Acetyl-CoA. Acetyl-CoA + Butanoyl-CoA <=> CoA + 3-Oxohexanoyl-CoA (R01177, EC 2.3.1.16, 2.3.1.9). Catalysed by acetyl-CoA C-acetyltransferase: DEGR_08290, DEGR_17860; acetyl-CoA acyltransferase: DEGR_12110, DEGR_22930.
(25) Butanoyl-CoA => Crotonoyl-CoA. Butanoyl-CoA + FAD <=> FADH2 + Crotonoyl-CoA (R01175, EC 1.3.8.7). Catalysed by acyl-CoA dehydrogenase: DEGR_12440, DEGR_35310.
(26) Crotonoyl-CoA <=> (S)-3-Hydroxybutanoyl-CoA. Reaction R03026. No gene is listed for this step.
(27) (S)-3-Hydroxybutanoyl-CoA <=> Acetoacetyl-CoA. (S)-3-Hydroxybutanoyl-CoA + NAD+ <=> Acetoacetyl-CoA + NADH + H+ (R01975, EC 1.1.1.35). Catalysed by 3-hydroxyacyl-CoA dehydrogenase: DEGR_12070, DEGR_22960.
(28) Acetoacetyl-CoA <=> Acetyl-CoA. 2 Acetyl-CoA <=> CoA + Acetoacetyl-CoA (R00238, EC 2.3.1.16, 2.3.1.9). Catalysed by acetyl-CoA C-acetyltransferase: DEGR_08290, DEGR_17860; acetyl-CoA acyltransferase: DEGR_12110, DEGR_22930.

Further reactions
* Hexadecanoic acid <=> Palmitoyl-CoA. ATP + Hexadecanoic acid + CoA <=> AMP + Palmitoyl-CoA + Diphosphate (R01280, EC 6.2.1.3). Catalysed by long-chain-fatty-acid---CoA ligase: DEGR_08720, DEGR_11850.
* Glutaryl-CoA => Crotonoyl-CoA. Glutaryl-CoA + FAD <=> FADH2 + Crotonoyl-CoA + CO2 (R02487, EC 1.3.8.6). Catalysed by glutaryl-CoA dehydrogenase: DEGR_15380, DEGR_32620.
* Primary alcohol <=> Aldehyde. Primary alcohol + NAD+ <=> Aldehyde + NADH + H+ (R00623, EC 1.1.1.1). Catalysed by alcohol dehydrogenase: adh (DEGR_32970).
* Aldehyde <=> Fatty acid. Aldehyde + NAD+ + H2O <=> Fatty acid + NADH + H+ (R00631, EC 1.2.1.3). Catalysed by aldehyde dehydrogenase (NAD+): putA (DEGR_03230).

Modules complete in this genome
* beta-Oxidation, acyl-CoA synthesis (M00086)
